MapMan bin: RNA processing > messenger ribonucleoparticle (mRNP) export > TREX/THO mRNP trafficking complex > regulatory mRNA export factor (SDE5)
Species: Anthoceros agrestis
Database: MapMan bin assignment (PLAZA 5.0)
Identifier: 16.10.1.5
Parent bin: RNA processing > messenger ribonucleoparticle (mRNP) export > TREX/THO mRNP trafficking complex

Genes assigned to this bin (1):
- AagrBONN_evm.TU.Sc2ySwM_228.1724
